# Predicted complex FGF12-GPATCH2-PIAS2-RTF1
Organism: Homo sapiens
Complex Portal accession: CPX-17573

Components:
- PIAS2 (E3 SUMO-protein ligase PIAS2, UniProt O75928)
- FGF12 (Fibroblast growth factor 12, UniProt P61328)
- RTF1 (RNA polymerase-associated protein RTF1 homolog, UniProt Q92541)
- GPATCH2 (G patch domain-containing protein 2, UniProt Q9NW75)

hu.MAP: huMAP3_08925.1
Evidence: machine learning method evidence used in automatic assertion (ECO:0008004)